MapMan bin: Solute transport > carrier-mediated transport > PIC1 chloroplast iron permease
Species: Ostreococcus lucimarinus
Database: MapMan bin assignment (Mercator4 X4, Ensembl Plants 39)
Identifier: 24.2.15
Parent bin: Solute transport > carrier-mediated transport

Genes assigned to this bin (1):
- OSTLU_6819 (predicted protein)
